MapMan bin: Cell cycle organisation > cytokinesis > cell-plate formation > SNARE cell-plate vesicle fusion complex > Qa-SNARE component KNOLLE
Species: Coffea canephora
Database: MapMan bin assignment (PLAZA 5.0)
Identifier: 13.4.2.3.1
Parent bin: Cell cycle organisation > cytokinesis > cell-plate formation > SNARE cell-plate vesicle fusion complex

Genes assigned to this bin (2):
- Cc03_g04960
- Cc05_g06440
